# Photosynthesis > calvin cycle > glyceraldehyde 3-phosphate dehydrogenase

Organism: Secale cereale
Source: MapMan bin assignment (PLAZA 5.0)

Genes assigned to this bin (3):
- GWHGASIY009158
- GWHGASIY029808
- GWHGASIY009161

Identifier: 1.2.3
Parent bin: Photosynthesis > calvin cycle
